Staphylococcus aureus HPV107
============================

Carbohydrate-active enzymes of this genome, by CAZy family (locus or protein name [GenBank protein]).
Taxonomy ID: 1280
Lineage: cellular organisms; Bacteria; Bacillati; Bacillota; Bacilli; Caryophanales; Staphylococcaceae; Staphylococcus
Glycoside Hydrolases (GH) in 14 proteins; GlycosylTransferases (GT) in 22 proteins; Polysaccharide Lyases (PL) in 1 proteins; Carbohydrate Esterases (CE) in 2 proteins; Carbohydrate-Binding Modules (CBM) in 6 proteins

GH1
  RL05_008875 [AUU70358.1]
GH13
  RL05_010000 (TreC) [AUU70569.1]
  RL05_000295 [AUU68817.1]
GH32
  RL05_003540 [AUU69390.1]
GH73
  RL05_005355 [AUU71546.1]
  RL05_007265 [AUU70067.1]
  RL05_012705 [AUU71064.1]
  RL05_001670 [AUU69081.1]
  RL05_002005 [AUU69141.1]
GH170
  RL05_008475 [AUU71575.1]
GHnc
  RL05_003875 [AUU69447.1]
  RL05_003210 [AUU69328.1]
  RL05_006820 [AUU69985.1]
  RL05_004470 [AUU69554.1]
GT2
  RL05_006790 [AUU69980.1]
  RL05_011315 [AUU70801.1]
  RL05_010985 [AUU70736.1]
  RL05_007375 (PgaC) [AUU70088.1]
  RL05_008830 [AUU70350.1]
GT4
  RL05_008320 [AUU70260.1]
  RL05_012610 (fragment) [AUU71045.1]
  RL05_010595 [AUU70664.1]
  RL05_010600 [AUU70665.1]
  RL05_014935 (BshA) [AUU71478.1]
  RL05_008165 [AUU70229.1]
  RL05_008305 [AUU70257.1]
  RL05_007285 (GtfA) [AUU70071.1]
GT8
  RL05_007280 (GtfB) [AUU70070.1]
GT26
  RL05_010965 [AUU70732.1]
GT28
  RL05_012500 [AUU71027.1]
  RL05_014725 [AUU71438.1]
GT51
  RL05_002735 [AUU69243.1]
  RL05_001435 [AUU69035.1]
  RL05_014895 [AUU71470.1]
GT119
  RL05_013025 [AUU71125.1]
  RL05_003800 [AUU69435.1]
PL8
  RL05_004800 [AUU69616.1]
CE4
  RL05_007385 (IcaB) [AUU70090.1]
CE9
  RL05_011300 (NagA) [AUU70798.1]
CBM50
  RL05_013775 [AUU71260.1]
  RL05_015065 [AUU71502.1]
  RL05_011610 [AUU70858.1]
  RL05_008060 (SpA) [AUU70209.1]
CBM50+CBM50
  RL05_011115 [AUU70761.1]
CBM50+CBM50+CBM50
  RL05_009945 [AUU70559.1]